Metabolism of xenobiotics by cytochrome P450 in Bifidobacteriaceae bacterium N170
Subsystem of 2021364.4 (emmamglass/Gardnerella_Pangenome), a genome-scale metabolic model of Bifidobacteriaceae bacterium N170. It holds 20 reactions and 2 genes.
The model file names no subsystems; reactions are grouped by the subsystem or pathway that their identifiers have in BiGG, VMH, KEGG or MetaCyc, so a group may be only a fragment of its pathway.
Identifiers like gvg:HMPREF0421_20841 are KEGG genes, often of other species, which seem to stand in for this genome's matching genes.

- NADH + Chloral hydrate + H+ <-> NAD + Trichloroethanol + H2O in the cytosol. Trichloroethanol:NAD+ oxidoreductase (EC 1.1.1.1), encoded by gvg:HMPREF0421_20841.
- 2,3-Epoxyaflatoxin B1 + GSH <-> Aflatoxin B1exo-8,9-epoxide-GSH in the cytosol. glutathione-S-transferase (EC 2.5.1.18), encoded by abs:AZOBR_p1130155.
- 2,2-Dichlorooxirane + GSH <-> 2-(S-Glutathionyl)acetyl chloride + H+ + Cl- in the cytosol. 1,1-Dichloroethylene-Epoxide:Glutathione S-(Chloroepoxyethyl)Transferase [2-(S-Glutathionyl)Acetyl-Chloride-Forming] (EC 2.5.1.18), encoded by abs:AZOBR_p1130155.
- TCE + GSH <-> DCVG + H+ + Cl- in the cytosol. Trichloroethene:Glutathione S-(1,2-Dichlorovinyl)Transferase (EC 2.5.1.18), encoded by abs:AZOBR_p1130155.
- GSH + 2-(S-Glutathionyl)acetyl chloride <-> 2-(S-Glutathionyl)acetyl glutathione + H+ + Cl- in the cytosol. 2-(S-Glutathionyl)Acetyl-Chloride:Glutathione 2-(S-Glutathionyl)Acetyltransferase (EC 2.5.1.18), encoded by abs:AZOBR_p1130155.
- Chloroacetyl chloride + GSH <-> S-(2-Chloroacetyl)glutathione + H+ + Cl- in the cytosol. Chloroacetyl-Chloride:Glutathione S-Chloroacetyltransferase (EC 2.5.1.18), encoded by abs:AZOBR_p1130155.
- 1-Nitronaphthalene-5,6-oxide + GSH <-> 1-Nitro-5-hydroxy-6-glutathionyl-5,6-dihydronaphthalene in the cytosol. 1-Nitro-5-Hydroxy-6-Glutathionyl-5,6-Dihydronaphthalene Glutathione-Lyase (Epoxide-Forming) (EC 2.5.1.18), encoded by abs:AZOBR_p1130155.
- 1-Nitronaphthalene-7,8-oxide + GSH <-> 1-Nitro-7-hydroxy-8-glutathionyl-7,8-dihydronaphthalene in the cytosol. 1-Nitro-7-Hydroxy-8-Glutathionyl-7,8-Dihydronaphthalene Glutathione-Lyase (Epoxide-Forming) (EC 2.5.1.18), encoded by abs:AZOBR_p1130155.
- Bromobenzene-2,3-oxide + GSH <-> 2,3-Dihydro-2-S-glutathionyl-3-hydroxy bromobenzene in the cytosol. 2,3-Dihydro-2-S-Glutathionyl-3-Hydroxy Bromobenzene Glutathione-Lyase (Epoxide-Forming) (EC 2.5.1.18), encoded by abs:AZOBR_p1130155.
- Benzo[a]pyrene-cis-7,8-dihydrodiol + GSH <-> 7,8-Dihydro-7-hydroxy-8-S-glutathionyl-benzo[a]pyrene + H2O in the cytosol. 7,8-dihydro-7-hydroxy-8-S-glutathionyl-benzo[a]pyrene hydrolase (EC 2.5.1.18), encoded by abs:AZOBR_p1130155.
- (1S,2R)-Naphthalene epoxide + GSH <-> (1S)-Hydroxy-(2S)-glutathionyl-1,2-dihydronaphthalene in the cytosol. (1S)-Hydroxy-(2S)-Glutathionyl-1,2-Dihydronaphthalene Glutathione-Lyase (Epoxide-Forming) (EC 2.5.1.18), encoded by abs:AZOBR_p1130155.
- 2,2-Dichloroacetaldehyde + GSH <-> S-(2,2-Dichloro-1-hydroxy)ethyl glutathione in the cytosol. S-(2,2-Dichloro-1-Hydroxy)Ethyl-Glutathione 2,2-Dichloroacetaldehyde-Lyase (Glutathione-Forming) (EC 2.5.1.18), encoded by abs:AZOBR_p1130155.
- Benzo[a]pyrene-4,5-oxide + GSH <-> 4,5-Dihydro-4-hydroxy-5-S-glutathionyl-benzo[a]pyrene in the cytosol. 4,5-Dihydro-4-Hydroxy-5-S-Glutathionyl-Benzo[A]Pyrene Glutathione-Lyase (Epoxide-Forming) (EC 2.5.1.18), encoded by abs:AZOBR_p1130155.
- 2-Bromoacetaldehyde + GSH <-> HBr + S-(Formylmethyl)glutathione + H+ in the cytosol. 2-Bromoacetaldehyde:Glutathione S-(Formylmethyl)Transferase (EC 2.5.1.18), encoded by abs:AZOBR_p1130155.
- 1,2-Dibromoethane + GSH <-> Glutathione episulfonium ion + H+ + 2 HBr in the cytosol. 1,2-Dibromoethane:Glutathione Ethylenetransferase (EC 2.5.1.18), encoded by abs:AZOBR_p1130155.
- GSH + (1S,2R)-Naphthalene epoxide <-> (1R)-Glutathionyl-(2R)-hydroxy-1,2-dihydronaphthalene in the cytosol. (1R)-Glutathionyl-(2R)-Hydroxy-1,2-Dihydronaphthalene Glutathione-Lyase (Epoxide-Forming) (EC 2.5.1.18), encoded by abs:AZOBR_p1130155.
- Bromobenzene-3,4-oxide + GSH <-> 3,4-Dihydro-3-hydroxy-4-S-glutathionyl bromobenzene in the cytosol. 3,4-Dihydro-3-Hydroxy-4-S-Glutathionyl Bromobenzene Glutathione-Lyase (Epoxide-Forming) (EC 2.5.1.18), encoded by abs:AZOBR_p1130155.
- GSH + 1-Nitronaphthalene-5,6-oxide <-> 1-Nitro-5-glutathionyl-6-hydroxy-5,6-dihydronaphthalene in the cytosol. 1-Nitro-5-Glutathionyl-6-Hydroxy-5,6-Dihydronaphthalene Glutathione-Lyase (Epoxide-Forming) (EC 2.5.1.18), encoded by abs:AZOBR_p1130155.
- (1R,2S)-Naphthalene epoxide + GSH <-> (1R)-Hydroxy-(2R)-glutathionyl-1,2-dihydronaphthalene in the cytosol. (1R)-Hydroxy-(2R)-Glutathionyl-1,2-Dihydronaphthalene Glutathione-Lyase (Epoxide-Forming) (EC 2.5.1.18), encoded by abs:AZOBR_p1130155.
- GSH + 1-Nitronaphthalene-7,8-oxide <-> 1-Nitro-7-glutathionyl-8-hydroxy-7,8-dihydronaphthalene in the cytosol. 1-Nitro-7-Glutathionyl-8-Hydroxy-7,8-Dihydronaphthalene Glutathione-Lyase (Epoxide-Forming) (EC 2.5.1.18), encoded by abs:AZOBR_p1130155.

Genes: gvg:HMPREF0421_20841, abs:AZOBR_p1130155